MapMan bin: Phytohormone action > abscisic acid > biosynthesis > abscisic aldehyde oxidase
Species: Zoysia japonica ssp. nagirizaki
Database: MapMan bin assignment (PLAZA 5.0)
Identifier: 11.1.1.7
Parent bin: Phytohormone action > abscisic acid > biosynthesis

Genes assigned to this bin (3):
- Zjn_sc00013.1.g06690.1.sm.mkhc
- Zjn_sc00014.1.g06920.1.sm.mkhc
- Zjn_sc00030.1.g03370.1.sm.mkhc
